Organism: Lactuca sativa
Source: MapMan bin assignment (PLAZA 5.0)

Genes assigned to this bin (4):
Lsat_1_v5_gn_8_4640, Lsat_1_v5_gn_8_45981, Lsat_1_v5_gn_7_43640, Lsat_1_v5_gn_7_43660

MapMan bin: Carbohydrate metabolism > oxidative pentose phosphate pathway > oxidative phase > 6-phosphogluconolactonase
Identifier: 3.9.1.2
Parent bin: Carbohydrate metabolism > oxidative pentose phosphate pathway > oxidative phase
